Organism: Marchantia polymorpha
Source: MapMan bin assignment (PLAZA 5.0)

Genes assigned to this bin (1):
- Mapoly0004s0121

MapMan bin: Redox homeostasis > ascorbate-based redox regulation > ascorbate metabolism > L-galactose biosynthesis pathway > phosphomannomutase (PMM)
Identifier: 10.5.6.1.2
Parent bin: Redox homeostasis > ascorbate-based redox regulation > ascorbate metabolism > L-galactose biosynthesis pathway
